Protein homeostasis > ubiquitin-proteasome system > 26S proteasome > 20S core particle > beta-type components > component beta type-3
Physcomitrium patens, MapMan bin assignment (MapMan store resource 542)

Identifier: 19.2.5.1.2.3
Parent bin: Protein homeostasis > ubiquitin-proteasome system > 26S proteasome > 20S core particle > beta-type components

Genes assigned to this bin (2):
- pp3c7_520v3.1
- pp3c11_25990v3.1
